# Ribosome - Chondrus crispus (carragheen)
KEGG pathway ccp03010
Organism: Chondrus crispus (carragheen) (Eukaryotes > Plants > Red algae > Florideophyceae)
Projected from a reference pathway through KEGG orthologs, so not all of it need apply to this organism.
Only part of this genome's gene assignments is listed here.
Class: Genetic Information Processing > Translation

## Genes
  rrf (CHC_175): large subunit 5S ribosomal RNA [K01981, K28351]
  CHC_T00012001001: hypothetical protein [K02876]
  CHC_T00008990001: mitochondrial ribosomal protein L17 precursor [K02879]
  CHC_T00004290001: hypothetical protein [K02883]
  rpl2 (CHC_580): large subunit ribosomal protein L2 [K02886]
  CHC_T00010239001: 60S ribosomal protein L22 [K02891]
  CHC_T00001050001: hypothetical protein [K02894]
  CHC_T00010205001: 60S ribosomal protein L27A [K02900]
  CHC_T00008127001: hypothetical protein [K02906]
  rpl32 (CHC_100): large subunit ribosomal protein L32 [K02911]
  CHC_T00006843001: hypothetical protein [K02912]
  rpl33 (CHC_785): large subunit ribosomal protein L33 [K02913]
  CHC_T00002925001: hypothetical protein [K02915]
  rpl36 (CHC_505): large subunit ribosomal protein L36 [K02919]
  CHC_T00010262001: 60S ribosomal protein L37a [K02921]
  CHC_T00010248001: 60S ribosomal protein L37 [K02922]
  CHC_T00010349001: Ribosomal-ubiquitin fusion protein [K02927]
  CHC_T00008365001: Component of cytosolic 80S ribosome and 60S large subunit [K02930]
  CHC_T00005732001: hypothetical protein [K02932]
  CHC_T00010252001: 60S ribosomal protein L7a [K02936]
  CHC_T00004192001: hypothetical protein [K02942]
  CHC_T00003758001: hypothetical protein [K02943]
  rps11 (ChcroMp12): small subunit ribosomal protein S11 [K02948]
  CHC_T00010298001: 40S ribosomal protein S11 [K02949]
  rps12 (CHC_470): small subunit ribosomal protein S12 [K02950]
  CHC_T00010265001: 40S ribosomal protein S12 [K02951]
  rps14 (CHC_625): small subunit ribosomal protein S14 [K02954]
  CHC_T00006223001: hypothetical protein [K02958]
  CHC_T00002798001: hypothetical protein [K02965]
  CHC_T00005237001: hypothetical protein [K02966]
  CHC_T00010190001: 40S ribosomal protein S20 [K02969]
  CHC_T00010173001: 40S ribosomal protein S29 [K02980]
  CHC_T00010192001: 40S ribosomal protein S3A [K02984]
  CHC_T00005966001: hypothetical protein [K02985]
  rps4 (CHC_990): small subunit ribosomal protein S4 [K02986]
  CHC_T00010147001: 40S ribosomal protein S4 [K02987]
  CHC_T00001323001: hypothetical protein [K02991]
  rps8 (CHC_530): small subunit ribosomal protein S8 [K02994]
  CHC_T00010253001: 40S ribosomal protein S8 [K02995]
  rps9 (CHC_480): 30S ribosomal protein S9 [K02996]
  CHC_T00010206001: 40S ribosomal protein SA [K02998]
  CHC_T00008875001: receptor for activated protein kinase C [K14753]
  CHC_T00002664001: hypothetical protein [K17408]
  CHC_T00003166001: hypothetical protein [K17408]
  CHC_T00004138001: hypothetical protein [K17408]
  CHC_T00007775001: hypothetical protein [K17428]
  ycf65 (CHC_235): 30S ribosomal protein 3 [K19032]
  rns (ChcroMr28): mitochondrial 18S/15S ribosomal RNA [K26193]
  rnl (ChcroMr26): mitochondrial 26S/21S ribosomal RNA [K26194]
  rrs (CHC_195): chloroplast 16S ribosomal RNA [K26195]
  rrl (CHC_180): chloroplast 23S ribosomal RNA [K26196]
